AGORA2 Bacteroides salyersiae CL02T12C01: Methionine and cysteine metabolism
Organism: Bacteroides salyersiae CL02T12C01
21 reactions and 29 genes.

- S-Adenosyl-L-homocysteine + H2O <=> Adenosine + L-homocysteine in the cytosol. Adenosylhomocysteinase (EC 3.3.1.1), encoded by WP_005928473.1 or HMPREF1071_RS09065. MetaNetX MNXR578.
- O-Acetyl-L-homoserine + Reduced thioredoxin + thiosulfate(2-) <=> Acetate + H+ + L-homocysteine + Sulfite + Oxidized thioredoxin in the cytosol. O-Acetyl-L-homoserine acetate-lyase (EC 2.5.1.49), encoded by HMPREF1071_RS02600 or WP_007478597.1 or HMPREF1071_RS21750. MetaNetX MNXR93985.
- O-Acetyl-L-serine + Reduced thioredoxin + thiosulfate(2-) <=> Acetate + L-cysteine + H+ + Sulfite + Oxidized thioredoxin in the cytosol. cysteine synthase (Thiosulfate) (EC 2.5.1.47), encoded by HMPREF1071_RS16450 or HMPREF1071_RS08450. MetaNetX MNXR82091.
- L-cysteine + H2O => Hydrogen sulfide + Ammonium + Pyruvate in the cytosol. Cysteine Desulfhydrase (EC 4.4.1.1), encoded by HMPREF1071_RS02605 or HMPREF1071_RS19190 or WP_007481875.1 or WP_007478598.1. MetaNetX MNXR82085.
- O-Acetyl-L-homoserine + Hydrogen sulfide => Acetate + H+ + L-homocysteine in the cytosol. O-acetylhomoserine (thiol)-lyase (EC 2.5.1.49), encoded by 997887.3.4604.peg or 997887.3.541.peg. MetaNetX MNXR30666.
- L-homocysteine + L-serine => L-cystathionine + H2O in the cytosol. Cystathionine Beta-Synthase (EC 4.2.1.22), encoded by 997887.3.1786_5.peg or 997887.3.3458_5.peg. Rhea 10115; KEGG R01290; MetaNetX MNXR97019.
- L-cystathionine + H2O => 2-Oxobutanoate + L-cysteine + Ammonium in the cytosol. Cystathionine G-Lyase (EC 4.4.1.1), no gene assigned. Rhea 14008; KEGG R01001; MetaNetX MNXR97012.
- L-cystathionine + H2O => L-homocysteine + Ammonium + Pyruvate in the cytosol. cystathionine b-lyase (EC 4.4.1.8), encoded by 997887.3.542_13.peg. MetaNetX MNXR93712.
- 5-Methyltetrahydrofolate + L-homocysteine => H+ + L-methionine + 5,6,7,8-Tetrahydrofolate in the cytosol. Methionine Synthase (EC 2.1.1.13), encoded by 997887.3.2492.peg or 997887.3.2539.peg. Rhea 11175; KEGG R00946; MetaNetX MNXR101481.
- ATP + H2O + L-methionine => S-Adenosyl-L-methionine + phosphate + Diphosphate in the cytosol. Methionine Adenosyltransferase (EC 2.5.1.6), encoded by HMPREF1071_RS07925. Rhea 21083; KEGG R00177; MetaNetX MNXR101407.
- 3 S-Adenosyl-L-methionine <=> 3 5-Methylthioadenosine + 4 H+ + Nicotianamine in the cytosol. S-adenosyl-L-methionine:S-adenosyl-L-methionine 3-amino-3-carboxypropyltransferase, encoded by HMPREF1071_RS08450 or HMPREF1071_RS16450.
- L-Methionine Sulfoxide + Reduced thioredoxin <=> H2O + L-methionine + Oxidized thioredoxin in the cytosol. L-methionine-S-oxide reductase, reversible (EC 1.8.4.13, 1.8.4.14), encoded by HMPREF1071_RS00900. MetaNetX MNXR83306.
- 3-Sulfolactate <=> H+ + Pyruvate + Sulfite in the cytosol. 3-sulfolactate bisulfite-lyase, encoded by RB604_RS18625 [WP_005930262.1] or HMPREF1071_RS17775.
- 3-mercaptopyruvate + Sulfite => Pyruvate + thiosulfate(2-) in the cytosol. 3-Mercaptopyruvate:Cyanide Sulfurtransferase (EC 2.8.1.2), encoded by RB604_RS18000 [WP_007481819.1]. Rhea 21743; KEGG R03105.
- O-Acetyl-L-serine + Hydrogen sulfide => Acetate + L-cysteine + H+ in the cytosol. cysteine synthase (EC 2.5.1.47), encoded by 997887.3.1786_5.peg or 997887.3.3458_5.peg. MetaNetX MNXR30965.
- Hydrogen sulfide + O-Succinyl-L-homoserine => H+ + L-homocysteine + Succinate in the cytosol. O-succinylhomoserine lyase (H2S), irreversible (EC 4.2.99.9), encoded by HMPREF1071_RS21750 or HMPREF1071_RS02600. MetaNetX MNXR32404.
- S-Adenosyl-L-homocysteine + H2O <=> Adenine + S-Ribosyl-L-homocysteine in the cytosol. S-adenosylhomocysteine nucleosidase reversible (EC 3.2.2.9), encoded by HMPREF1071_RS01270 and HMPREF1071_RS01270. MetaNetX MNXR579.
- L-homoserine + Succinyl-CoA => CoA + O-Succinyl-L-homoserine in the cytosol. homoserine O-succinyltransferase (EC 2.3.1.46), encoded by 997887.3.881.peg. MetaNetX MNXR3051.
- hydrogen cyanide + 3-mercaptopyruvate => H+ + Pyruvate + thiocyanate in the cytosol. 3-Mercaptopyruvate Sulfurtransferase (EC 2.8.1.2), encoded by RB604_RS18000 [WP_007481819.1]. KEGG R03106; MetaNetX MNXR101422.
- Acetyl-CoA + L-serine => O-Acetyl-L-serine + CoA in the cytosol. Serine acetyltransferase (EC 2.3.1.30), encoded by 997887.3.1651_1.peg or 997887.3.3880_4.peg or 997887.3.841_4.peg. MetaNetX MNXR4808.
- L-serine => Ammonium + Pyruvate in the cytosol. L-Serine Ammonia-Lyase Ec:4.3.1.17, encoded by HMPREF1071_RS00115 and HMPREF1071_RS00115. MetaNetX MNXR84190.

Genes: WP_005928473.1, HMPREF1071_RS09065, HMPREF1071_RS01270, 997887.3.4604.peg, 997887.3.541.peg, HMPREF1071_RS02600, WP_007478597.1, HMPREF1071_RS21750, HMPREF1071_RS08450, HMPREF1071_RS16450, HMPREF1071_RS02605, HMPREF1071_RS19190, WP_007481875.1, WP_007478598.1, 997887.3.1786_5.peg, 997887.3.3458_5.peg, 997887.3.542_13.peg, RB604_RS18000, 997887.3.881.peg, HMPREF1071_RS07925, 997887.3.2492.peg, 997887.3.2539.peg, HMPREF1071_RS00900, 997887.3.1651_1.peg, 997887.3.3880_4.peg, 997887.3.841_4.peg, RB604_RS18625, HMPREF1071_RS17775, HMPREF1071_RS00115